# Bacterial secretion system - Pendulispora albinea
KEGG pathway palj03070
Organism: Pendulispora albinea (Prokaryotes > Bacteria > Myxococcota > Pendulispora)
Derived from the reference map by orthology, which does not show that the pathway is active here.
Only part of this genome's gene assignments is listed here.
Class: Environmental Information Processing > Membrane transport

## Genes
  gspD (LZC94_17255): general secretion pathway protein D [K02453]
  gspD (LZC94_27000): general secretion pathway protein D [K02453]
  gspE (LZC94_26995): general secretion pathway protein E [K02454; EC 7.4.2.8]
  secA (LZC94_44930): preprotein translocase subunit SecA [K03070; EC 7.4.2.8]
  secF (LZC94_30860): preprotein translocase subunit SecF [K03074]
  secG (LZC94_08965): preprotein translocase subunit SecG [K03075]
  secY (LZC94_06540): preprotein translocase subunit SecY [K03076]
  ffh (LZC94_28075): signal recognition particle subunit SRP54 [K03106; EC 3.6.5.4]
  ftsY (LZC94_09735): fused signal recognition particle receptor [K03110]
  tatC (LZC94_33210): sec-independent protein translocase protein TatC [K03118]
  yajC (LZC94_30870): preprotein translocase subunit YajC [K03210]
  yidC (LZC94_04820): YidC/Oxa1 family membrane protein insertase [K03217]
  tssM (LZC94_32290): type VI secretion system protein ImpL [K11891]
  tssJ (LZC94_32300): type VI secretion system protein VasD [K11906]
  tssH (LZC94_32305): type VI secretion system protein VasG [K11907]
